Peptidyl-diphthamide biosynthesis in Metschnikowia pulcherrima

Class: Protein modification. Proteins placed by automatic annotation (unreviewed entries).

Member: 2-(3-amino-3-carboxypropyl)histidine synthase (EC 2.5.1.108). Genes: HF325_000449 (A0A8H7LHE8)
  L-histidyl-[translation elongation factor 2] + S-adenosyl-L-methionine = 2-[(3S)-amino-3-carboxypropyl]-L-histidyl-[translation elongation factor 2] + S-methyl-5'-thioadenosine + H(+) [RHEA:36783]
Member: diphthine methyl ester synthase (EC 2.1.1.314). Genes: HF325_003495 (A0A8H7GSY0)
  2-[(3S)-amino-3-carboxypropyl]-L-histidyl-[translation elongation factor 2] + 4 S-adenosyl-L-methionine = diphthine methyl ester-[translation elongation factor 2] + 4 S-adenosyl-L-homocysteine + 3 H(+) [RHEA:42652]
Member. Genes: HF325_000010 (A0A8H7GZE7)
  [3Fe-4S](1+)-[protein] + Fe(2+)-[Dph3] = [3Fe-4S](0)-[protein] + Fe(3+)-[Dph3] [RHEA:71235]
  2 [3Fe-4S](0)-[protein] + 2 Fe(2+)-[Dph3] + NADH = 2 [4Fe-4S](1+)-[protein] + 2 [Dph3] + NAD(+) + H(+) [RHEA:71239]
Other members. Genes: HF325_006272 (A0A8H7GN71), HF325_005736 (A0A8H7GNU5)
